A KEGG organism pathway
Organism: Sporosarcina oncorhynchi (Prokaryotes > Bacteria > Bacilli > Sporosarcina)
Derived from the reference map by orthology, which does not show that the pathway is active here.

Reaction sequence 1
(1) L-Valine <=> 3-Methyl-2-oxobutanoic acid. L-Valine + 2-Oxoglutarate <=> 3-Methyl-2-oxobutanoic acid + L-Glutamate (R01214, EC 2.6.1.42). Catalysed by branched-chain amino acid aminotransferase: QWT69_08095, QWT69_08660.
(2) 3-Methyl-2-oxobutanoic acid => 2-Dehydropantoate. 5,10-Methylenetetrahydrofolate + 3-Methyl-2-oxobutanoic acid + H2O <=> Tetrahydrofolate + 2-Dehydropantoate (R01226, EC 2.1.2.11). Catalysed by 3-methyl-2-oxobutanoate hydroxymethyltransferase: panB (QWT69_08250).
(3) 2-Dehydropantoate <=> (R)-Pantoate. (R)-Pantoate + NADP+ <=> 2-Dehydropantoate + NADPH + H+ (R02472, EC 1.1.1.169). Catalysed by 2-dehydropantoate 2-reductase: QWT69_09605.
(4) New starting compound: L-Aspartate => beta-Alanine. L-Aspartate <=> beta-Alanine + CO2 (R00489, EC 4.1.1.11). Catalysed by aspartate 1-decarboxylase: panD (QWT69_08240).
(5) (R)-Pantoate + beta-Alanine => Pantothenate. ATP + (R)-Pantoate + beta-Alanine <=> AMP + Diphosphate + Pantothenate (R02473, EC 6.3.2.1). Catalysed by pantoate--beta-alanine ligase: panC (QWT69_08245).

Reaction sequence 2
(1) Pantothenate => D-4'-Phosphopantothenate. ATP + Pantothenate <=> ADP + D-4'-Phosphopantothenate (R03018, EC 2.7.1.33). Catalysed by type III pantothenate kinase: QWT69_00485.
(2) D-4'-Phosphopantothenate => (R)-4'-Phosphopantothenoyl-L-cysteine. CTP + D-4'-Phosphopantothenate + L-Cysteine <=> CMP + Diphosphate + (R)-4'-Phosphopantothenoyl-L-cysteine (R04231, EC 6.3.2.5). Catalysed by phosphopantothenoylcysteine decarboxylase / phosphopantothenate---cysteine ligase: coaBC (QWT69_09395).
(3) (R)-4'-Phosphopantothenoyl-L-cysteine => Pantetheine 4'-phosphate. (R)-4'-Phosphopantothenoyl-L-cysteine <=> Pantetheine 4'-phosphate + CO2 (R03269, EC 4.1.1.36). Catalysed by phosphopantothenoylcysteine decarboxylase / phosphopantothenate---cysteine ligase: coaBC.
(4) Pantetheine 4'-phosphate <=> Dephospho-CoA. ATP + Pantetheine 4'-phosphate <=> Diphosphate + Dephospho-CoA (R03035, EC 2.7.7.3). Catalysed by pantetheine-phosphate adenylyltransferase: coaD (QWT69_09655).
(5) Dephospho-CoA => CoA. ATP + Dephospho-CoA <=> ADP + CoA (R00130, EC 2.7.1.24). Catalysed by dephospho-CoA kinase: coaE (QWT69_05745).

Reaction sequence 3
(1) Uracil <=> 5,6-Dihydrouracil. 5,6-Dihydrouracil + NAD+ <=> Uracil + NADH + H+ (R00977, EC 1.3.1.1). Catalysed by dihydropyrimidine dehydrogenase (NAD+) subunit PreT: QWT69_06190; dihydropyrimidine dehydrogenase (NAD+) subunit PreA: preA (QWT69_06195).
(2) 5,6-Dihydrouracil => 3-Ureidopropionate. 5,6-Dihydrouracil + H2O <=> 3-Ureidopropionate (R02269, EC 3.5.2.2). Catalysed by dihydropyrimidinase: hydA (QWT69_06185).
(3) 3-Ureidopropionate => beta-Alanine. 3-Ureidopropionate + H2O <=> beta-Alanine + CO2 + Ammonia (R00905, EC 3.5.1.6). Catalysed by beta-ureidopropionase / N-carbamoyl-L-amino-acid hydrolase: QWT69_06180.
(4) New starting compound: Thymine => (R)-5,6-Dihydrothymine. (R)-5,6-Dihydrothymine + NAD+ <=> Thymine + NADH + H+ (R11026, EC 1.3.1.1). Catalysed by dihydropyrimidine dehydrogenase (NAD+) subunit PreT: QWT69_06190; dihydropyrimidine dehydrogenase (NAD+) subunit PreA: preA.
(5) (R)-5,6-Dihydrothymine => (R)-3-Ureidoisobutyrate. (R)-5,6-Dihydrothymine + H2O <=> (R)-3-Ureidoisobutyrate (R03055, EC 3.5.2.2). Catalysed by dihydropyrimidinase: hydA.
(6) (R)-3-Ureidoisobutyrate => (R)-3-Amino-2-methylpropanoate. (R)-3-Ureidoisobutyrate + H2O <=> (R)-3-Amino-2-methylpropanoate + CO2 + Ammonia (R04666, EC 3.5.1.6). Catalysed by beta-ureidopropionase / N-carbamoyl-L-amino-acid hydrolase: QWT69_06180.

Further reactions
- 3-Aminopropanal => beta-Alanine. 3-Aminopropanal + NAD+ + H2O <=> beta-Alanine + NADH + H+ (R00904, EC 1.2.1.3). Catalysed by aldehyde dehydrogenase (NAD+): QWT69_03125, QWT69_13680.
- CoA + Apo-[acyl-carrier protein] => Acyl-carrier protein + Adenosine 3',5'-bisphosphate. CoA + Apo-[acyl-carrier protein] <=> Adenosine 3',5'-bisphosphate + Acyl-carrier protein (R01625, EC 2.7.8.7). Catalysed by holo-[acyl-carrier protein] synthase: acpS (QWT69_14690).
- Pyruvate => (S)-2-Acetolactate. (S)-2-Acetolactate + CO2 <=> 2 Pyruvate (R00226, EC 2.2.1.6). Catalysed by acetolactate synthase I/II/III large subunit: ilvB (QWT69_03865); acetolactate synthase I/III small subunit: ilvN (QWT69_03870).
- (S)-2-Acetolactate => (R)-2,3-Dihydroxy-3-methylbutanoate. (R)-2,3-Dihydroxy-3-methylbutanoate + NADP+ <=> (S)-2-Acetolactate + NADPH + H+ (R04439, EC 1.1.1.86). Catalysed by ketol-acid reductoisomerase: ilvC (QWT69_03875).
- (R)-2,3-Dihydroxy-3-methylbutanoate => 3-Methyl-2-oxobutanoic acid. (R)-2,3-Dihydroxy-3-methylbutanoate <=> 3-Methyl-2-oxobutanoic acid + H2O (R04441, EC 4.2.1.9). Catalysed by dihydroxy-acid dehydratase: ilvD (QWT69_03860).
- Pantetheine => Pantetheine 4'-phosphate. ATP + Pantetheine <=> ADP + Pantetheine 4'-phosphate (R02971, EC 2.7.1.33). Catalysed by type III pantothenate kinase: QWT69_00485.
- N-((R)-Pantothenoyl)-L-cysteine => (R)-4'-Phosphopantothenoyl-L-cysteine. ATP + N-((R)-Pantothenoyl)-L-cysteine <=> ADP + (R)-4'-Phosphopantothenoyl-L-cysteine (R04391, EC 2.7.1.33). Catalysed by type III pantothenate kinase: QWT69_00485.

The pathway described above: Pantothenate and CoA biosynthesis - Sporosarcina oncorhynchi
KEGG pathway sow00770
Class: Metabolism > Metabolism of cofactors and vitamins

Modules complete in this genome
- Valine/isoleucine biosynthesis, pyruvate => valine / 2-oxobutanoate => isoleucine (M00019)
- Pyrimidine degradation, uracil => beta-alanine, thymine => 3-aminoisobutanoate (M00046)
- Pantothenate biosynthesis, valine/L-aspartate => pantothenate (M00119)
- Coenzyme A biosynthesis, pantothenate => CoA (M00120)
